Organism: Actinoplanes missouriensis 431. Proteins placed by automatic annotation (unreviewed entries).

Sub-pathway: L-tryptophan from chorismate
Step 1 of 5: anthranilate synthase (EC 4.1.3.27). Genes: trpE (AMIS_15620, I0H195)
  chorismate + L-glutamine = anthranilate + pyruvate + L-glutamate + H(+) [RHEA:21732]
Step 2 of 5: anthranilate phosphoribosyltransferase (EC 2.4.2.18). Genes: trpD (AMIS_14180, I0H0V1)
  N-(5-phospho-beta-D-ribosyl)anthranilate + diphosphate = 5-phospho-alpha-D-ribose 1-diphosphate + anthranilate [RHEA:11768]
Step 4 of 5: indole-3-glycerol-phosphate synthase (EC 4.1.1.48). Genes: trpC (AMIS_15650, I0H198)
  1-(2-carboxyphenylamino)-1-deoxy-D-ribulose 5-phosphate + H(+) = (1S,2R)-1-C-(indol-3-yl)glycerol 3-phosphate + CO2 + H2O [RHEA:23476]
Step 5 of 5: tryptophan synthase (EC 4.2.1.20). Genes: trpB (AMIS_3640, I0GXU7), trpA (AMIS_3650, I0GXU8), trpB (AMIS_15660, I0H199), trpA (AMIS_15670, I0H1A0)
  (1S,2R)-1-C-(indol-3-yl)glycerol 3-phosphate + L-serine = D-glyceraldehyde 3-phosphate + L-tryptophan + H2O [RHEA:10532]

Pathway: L-tryptophan biosynthesis (amino-acid biosynthesis) in Actinoplanes missouriensis 431.
